AMP biosynthesis via de novo pathway in Helicobacter anseris

Class: Purine metabolism. Proteins placed by automatic annotation (unreviewed entries).

Sub-pathway: AMP from IMP
Step 1 of 2: adenylosuccinate synthase (EC 6.3.4.4). Genes: purA (CQA57_03830, A0A3D8J8W4)
  IMP + L-aspartate + GTP = N(6)-(1,2-dicarboxyethyl)-AMP + GDP + phosphate + 2 H(+) [RHEA:15753]
Step 2 of 2: adenylosuccinate lyase (EC 4.3.2.2). Genes: CQA57_06685 (A0A3D8J5P5)
  (2S)-2-[5-amino-1-(5-phospho-beta-D-ribosyl)imidazole-4-carboxamido]succinate = 5-amino-1-(5-phospho-beta-D-ribosyl)imidazole-4-carboxamide + fumarate [RHEA:23920]
  N(6)-(1,2-dicarboxyethyl)-AMP = fumarate + AMP [RHEA:16853]
